One subsystem of EMBL GEMs Mycobacterium gordonae DSM 44160, a genome-scale metabolic model of Mycobacterium gordonae DSM 44160: 19 reactions and 9 genes.
The model file names no subsystems; reactions are grouped by the subsystem or pathway that their identifiers have in BiGG, VMH, KEGG or MetaCyc, so a group may be only a fragment of its pathway.

1. FASm220
   3 H+ + (S)-Methylmalonyl-CoA + 2 Nicotinamide adenine dinucleotide phosphate - reduced + Arachidic acid → CO2 + Coenzyme A + H2O + 2 Nicotinamide adenine dinucleotide phosphate + Methyl behenic acid  (cytosol)
   Genes: WP_069434781.1

2. FASm240
   3 H+ + (S)-Methylmalonyl-CoA + 2 Nicotinamide adenine dinucleotide phosphate - reduced + Methyl behenic acid → CO2 + Coenzyme A + H2O + 2 Nicotinamide adenine dinucleotide phosphate + Dimethyl lignoceric acid  (cytosol)
   Genes: WP_069434781.1

3. FASm260
   3 H+ + (S)-Methylmalonyl-CoA + 2 Nicotinamide adenine dinucleotide phosphate - reduced + Dimethyl lignoceric acid → CO2 + Coenzyme A + H2O + 2 Nicotinamide adenine dinucleotide phosphate + Tri-methyl hexacosanoate  (cytosol)
   Genes: WP_069434781.1

4. FASm280
   3 H+ + (S)-Methylmalonyl-CoA + 2 Nicotinamide adenine dinucleotide phosphate - reduced + Tri-methyl hexacosanoate → CO2 + Coenzyme A + H2O + 2 Nicotinamide adenine dinucleotide phosphate + Tetra-methyl octacosanoate  (cytosol)
   Genes: WP_069434781.1

5. PDIMAS
   2 H+ + 2 Tetra-methyl octacosanoate + Phthiocerol A → 2 H2O + Phthiocerol dimycocerosate A (Mtb)  (cytosol)
   Genes: WP_069434783.1

6. PPDIMAS
   2 H+ + 2 Tetra-methyl octacosanoate + Phenolphtiocerol → 2 H2O + Phenol phthiocerol dimycocerosate (Mtb)  (cytosol)
   Genes: WP_069434783.1

7. AACPS11
   4-Hydroxybenzoate + Acyl carrier protein + ATP → AMP + Diphosphate + 4-hydroxybenzoyl ACP  (cytosol)

8. FASPHDCA
   24 H+ + 8 Malonyl-[acyl-carrier protein] + 16 Nicotinamide adenine dinucleotide phosphate - reduced + 4-hydroxybenzoyl ACP → 8 Acyl carrier protein + 8 CO2 + 8 H2O + 16 Nicotinamide adenine dinucleotide phosphate + Phenol palmitic acid ACP  (cytosol)

9. ARACHTA
   Acyl carrier protein + Arachidyl coenzyme A ⇌ Coenzyme A + Eicosanoyl-ACP (n-C20:0)  (cytosol)

10. PREPTHS
   14 H+ + 2 Malonyl-CoA + 2 (S)-Methylmalonyl-CoA + 10 Nicotinamide adenine dinucleotide phosphate - reduced + Eicosanoyl-ACP (n-C20:0) → 2 CO2 + 4 Coenzyme A + 5 H2O + 10 Nicotinamide adenine dinucleotide phosphate + Phthiocerol precursor bound ACP  (cytosol)
   Genes: WP_065135826.1 and WP_069434720.1 and WP_085087412.1 and WP_085087415.1 and WP_085087418.1

11. PREPHACPH
   H2O + Phthiocerol precursor bound ACP → Acyl carrier protein + H+ + Phthiocerol precursor  (cytosol)
   Genes: WP_069434717.1

12. PREPTTA
   Acyl carrier protein + Phthiocerol precursor bound coenzyme A ⇌ Coenzyme A + Phthiocerol precursor bound ACP  (cytosol)

13. FACOALPREPH
   ATP + Coenzyme A + Phthiocerol precursor → AMP + Diphosphate + Phthiocerol precursor bound coenzyme A  (cytosol)
   Genes: WP_065136906.1

14. PHTHDLS
   H+ + Phthiocerol precursor → CO2 + Phthiodolone  (cytosol)

15. PHTHS
   S-Adenosyl-L-methionine + Nicotinamide adenine dinucleotide phosphate - reduced + Phthiodolone → S-Adenosyl-L-homocysteine + Nicotinamide adenine dinucleotide phosphate + Phthiocerol A  (cytosol)

16. PREPTHS2
   14 H+ + 2 Malonyl-CoA + 2 (S)-Methylmalonyl-CoA + 10 Nicotinamide adenine dinucleotide phosphate - reduced + Phenol palmitic acid ACP → 2 CO2 + 4 Coenzyme A + 5 H2O + 10 Nicotinamide adenine dinucleotide phosphate + Phenolic phthiocerol precursor bound ACP  (cytosol)
   Genes: WP_065135826.1 and WP_069434720.1 and WP_085087412.1 and WP_085087415.1 and WP_085087418.1

17. PREPPACPH
   H2O + Phenolic phthiocerol precursor bound ACP → Acyl carrier protein + H+ + Phenolic phthiocerol precursor  (cytosol)
   Genes: WP_069434717.1

18. PHTHDLS2
   H+ + Phenolic phthiocerol precursor → CO2 + Phenolic phthiodiolone  (cytosol)

19. PHTHS2
   S-Adenosyl-L-methionine + Nicotinamide adenine dinucleotide phosphate - reduced + Phenolic phthiodiolone → S-Adenosyl-L-homocysteine + Nicotinamide adenine dinucleotide phosphate + Phenolphtiocerol  (cytosol)

Genes: WP_065136906.1, WP_069434781.1, WP_069434783.1, WP_069434717.1, WP_065135826.1, WP_069434720.1, WP_085087412.1, WP_085087415.1, WP_085087418.1

Subsystem: Membrane Metabolism